D-glycero-D-manno-heptose 7-phosphate biosynthesis in Acidithiobacillus marinus

Class: Carbohydrate biosynthesis. Proteins placed by automatic annotation (unreviewed entries).

Sub-pathway: D-glycero-alpha-D-manno-heptose 7-phosphate and D-glycero-beta-D-manno-heptose 7-phosphate from sedoheptulose 7-phosphate
Step 1 of 1: D-sedoheptulose-7-phosphate isomerase (EC 5.3.1.28). Genes: gmhA (B1757_06830, A0A2I1DMB3)
  2 D-sedoheptulose 7-phosphate = D-glycero-alpha-D-manno-heptose 7-phosphate + D-glycero-beta-D-manno-heptose 7-phosphate [RHEA:27489]
